One subsystem of EMBL GEMs Coleofasciculus chthonoplastes PCC 7420, a genome-scale metabolic model of Coleofasciculus chthonoplastes PCC 7420: 3 reactions and 4 genes.
The model file names no subsystems; reactions are grouped by the subsystem or pathway that their identifiers have in BiGG, VMH, KEGG or MetaCyc, so a group may be only a fragment of its pathway.

1. D Fructose 1 phosphate D glyceraldehyde 3 phosphate lyase, EC 4.1.2.13
   D-Fructose 1-phosphate <=> Dihydroxyacetone phosphate + D-Glyceraldehyde  (cytosol)
   Genes: WP_006103606.1

2. Mannose 1 phosphate guanylyltransferase, EC 2.7.7.13
   GTP + H+ + D-Mannose 1-phosphate => GDP-D-mannose + Diphosphate  (cytosol)
   Genes: WP_006098803.1 or WP_006101514.1

3. D sorbitol dehydrogenase  D fructose producing, EC 1.1.1.15
   NAD+ + D-Sorbitol => D-Fructose + H+ + NADH  (cytosol)
   Genes: WP_006105405.1

Genes: WP_006103606.1, WP_006098803.1, WP_006101514.1, WP_006105405.1

Subsystem: Fructose and mannose metabolism